Organism: Dorea phocaeensis. Proteins placed by automatic annotation (unreviewed entries).

Member: glucose-1-phosphate adenylyltransferase (EC 2.7.7.27). Genes: glgC (G5A66_10295, A0A850HIS5), glgC (G5A66_10745, A0A850HIX4)
  alpha-D-glucose 1-phosphate + ATP + H(+) = ADP-alpha-D-glucose + diphosphate [RHEA:12120]
Member: starch synthase (EC 2.4.1.21). Genes: glgA (G5A66_00820, A0A850HGG5)
  [(1->4)-alpha-D-glucosyl](n) + ADP-alpha-D-glucose = [(1->4)-alpha-D-glucosyl](n+1) + ADP + H(+) [RHEA:18189]
Other members. Genes: glgB (G5A66_08500, A0A850HLJ0)

Pathway: glycogen biosynthesis (glycan biosynthesis) in Dorea phocaeensis.
